Transport, Outer Membrane Porin in Actinotignum urinale DSM 15805
Subsystem of EMBL GEMs Actinotignum urinale DSM 15805, a genome-scale metabolic model of Actinotignum urinale DSM 15805. It holds 30 reactions.
The model file names no subsystems; reactions are grouped by the subsystem or pathway that their identifiers have in BiGG, VMH, KEGG or MetaCyc, so a group may be only a fragment of its pathway.

- L-alanine-D-glutamate-meso-2,6-diaminoheptanedioate [extracellular space] <-> L-alanine-D-glutamate-meso-2,6-diaminoheptanedioate [periplasm]. LalaDgluMdap (tripeptide) transport via diffusion (extracellular to periplasm), no gene assigned.
- 5-Dehydro-D-gluconate [extracellular space] <-> 5-Dehydro-D-gluconate [periplasm]. 5-Dehydro-D-gluconate transport via diffusion (extracellular to periplasm), no gene assigned.
- L-Alanine [extracellular space] <-> L-Alanine [periplasm]. L-alanine transport via diffusion (extracellular to periplasm), no gene assigned.
- N-Acetyl-D-glucosamine(anhydrous)N-Acetylmuramic acid [extracellular space] <-> N-Acetyl-D-glucosamine(anhydrous)N-Acetylmuramic acid [periplasm]. GlcNAc-anhMurNAc transport via diffusion (extracellular to periplasm), no gene assigned.
- L-Aspartate [extracellular space] <-> L-Aspartate [periplasm]. L-aspartate transport via diffusion (extracellular to periplasm), no gene assigned.
- Beta-Alanine [extracellular space] <-> Beta-Alanine [periplasm]. Beta-alanine transport via diffusion (extracellular to periplasm), no gene assigned.
- Chloride [extracellular space] <-> Chloride [periplasm]. Chloride (Cl-1) transport via diffusion (extracellular to periplasm), no gene assigned.
- D-Serine [extracellular space] <-> D-Serine [periplasm]. D-serine transport via diffusion (extracellular to periplasm), no gene assigned.
- D-Fructose [extracellular space] <-> D-Fructose [periplasm]. D-fructose transport via diffusion (extracellular to periplasm), no gene assigned.
- D-Fructuronate [extracellular space] <-> D-Fructuronate [periplasm]. D-fructuronate transport via diffusion (extracellular), no gene assigned.
- L-Fucose [extracellular space] <-> L-Fucose [periplasm]. L-fucose transport via diffusion (extracellular to periplasm), no gene assigned.
- Fumarate [extracellular space] <-> Fumarate [periplasm]. Fumarate transport via diffusion (extracellular to periplasm), no gene assigned.
- D-Galactose [extracellular space] <-> D-Galactose [periplasm]. D-galactose transport via diffusion (extracellular to periplasm), no gene assigned.
- Glycine [extracellular space] <-> Glycine [periplasm]. Glycine transport via diffusion (extracellular to periplasm), no gene assigned.
- H2O [extracellular space] <-> H2O [periplasm]. H2O transport via diffusion (extracellular to periplasm), spontaneous (no gene).
- Hexanoate (n-C6:0) [extracellular space] <-> Hexanoate (n-C6:0) [periplasm]. Hexanoate transport via diffusion (extracellular to periplasm), no gene assigned.
- L-Idonate [extracellular space] <-> L-Idonate [periplasm]. L-idonate transport via diffusion (extracellular to periplasm), no gene assigned.
- Myo-Inositol [extracellular space] <-> Myo-Inositol [periplasm]. Inositol transport via diffusion (extracellular to periplasm), no gene assigned.
- Potassium [extracellular space] <-> Potassium [periplasm]. Potassium transport via diffusion (extracellular to periplasm), no gene assigned.
- Lactose [extracellular space] <-> Lactose [periplasm]. Lactose transport via diffusion (extracellular to periplasm), no gene assigned.
- L-Lysine [extracellular space] <-> L-Lysine [periplasm]. L-lysine transport via diffusion (extracellular to periplasm), no gene assigned.
- L-Malate [extracellular space] <-> L-Malate [periplasm]. Malate transport via diffusion (extracellular to periplasm), no gene assigned.
- Magnesium [extracellular space] <-> Magnesium [periplasm]. Magnesium (Mg+2) transport via diffusion (extracellular to periplasm), no gene assigned.
- Ammonium [extracellular space] <-> Ammonium [periplasm]. Ammonia transport via diffusion (extracellular to periplasm), spontaneous (no gene).
- L-Phenylalanine [extracellular space] <-> L-Phenylalanine [periplasm]. L-phenylalanine transport via diffusion (extracellular to periplasm), no gene assigned.
- Shikimate [extracellular space] <-> Shikimate [periplasm]. Shikimate transport via diffusion (extracellular to periplasm), no gene assigned.
- L-Tryptophan [extracellular space] <-> L-Tryptophan [periplasm]. L-tryptophan transport via diffusion (extracellular to periplasm), no gene assigned.
- Uracil [extracellular space] <-> Uracil [periplasm]. Uracil transport via diffusion (extracellular to periplasm), no gene assigned.
- D-Xylose [extracellular space] <-> D-Xylose [periplasm]. D-xylose transport via diffusion (extracellular to periplasm), no gene assigned.
- Zinc [extracellular space] <-> Zinc [periplasm]. Zinc (Zn+2) transport via diffusion (extracellular to periplasm), no gene assigned.